Pathway: Fatty acid elongation - Carettochelys insculpta (pitted-shelled turtle)
KEGG pathway ciz00062
Organism: Carettochelys insculpta (pitted-shelled turtle) (Eukaryotes > Animals > Reptiles > Testudines)
Genes are placed on KEGG's reference pathway by orthology. The organism may not use every step.
Only part of this genome's gene assignments is listed here.
Class: Metabolism > Lipid metabolism

Fatty acid elongation in mitochondria (module M00085, complete in this genome):
Step 1: Acyl-CoA + Acetyl-CoA => 3-Oxoacyl-CoA. Acyl-CoA + Acetyl-CoA <=> CoA + 3-Oxoacyl-CoA (R00391, EC 2.3.1.16). Catalysed by acetyl-CoA acyltransferase 2: ACAA2 (142013857); acetyl-CoA acyltransferase: HADHB (142011664).
Step 2: 3-Oxoacyl-CoA <=> (3S)-3-Hydroxyacyl-CoA. (3S)-3-Hydroxyacyl-CoA + NAD+ <=> 3-Oxoacyl-CoA + NADH + H+ (R01778, EC 1.1.1.211, 1.1.1.35). Catalysed by 3-hydroxyacyl-CoA dehydrogenase: HADH (142012731); enoyl-CoA hydratase / long-chain 3-hydroxyacyl-CoA dehydrogenase: HADHA (142011663).
Step 3: (3S)-3-Hydroxyacyl-CoA <=> trans-2,3-Dehydroacyl-CoA. (3S)-3-Hydroxyacyl-CoA <=> trans-2,3-Dehydroacyl-CoA + H2O (R02685, EC 4.2.1.17). Catalysed by enoyl-CoA hydratase: ECHS1 (142015672); enoyl-CoA hydratase / long-chain 3-hydroxyacyl-CoA dehydrogenase: HADHA.
Step 4: trans-2,3-Dehydroacyl-CoA => Acyl-CoA. Acyl-CoA + NADP+ <=> trans-2,3-Dehydroacyl-CoA + NADPH + H+ (R07162, EC 1.3.1.38). Catalysed by mitochondrial enoyl-[acyl-carrier protein] reductase / trans-2-enoyl-CoA reductase: MECR (142001260).
Step 5: From the substrate of step 1: Butanoyl-CoA + Acetyl-CoA => 3-Oxohexanoyl-CoA. Acetyl-CoA + Butanoyl-CoA <=> CoA + 3-Oxohexanoyl-CoA (R01177, EC 2.3.1.16). Catalysed by acetyl-CoA acyltransferase 2: ACAA2; acetyl-CoA acyltransferase: HADHB.
Step 6: 3-Oxohexanoyl-CoA <=> (S)-Hydroxyhexanoyl-CoA. (S)-Hydroxyhexanoyl-CoA + NAD+ <=> 3-Oxohexanoyl-CoA + NADH + H+ (R04748, EC 1.1.1.211, 1.1.1.35). Catalysed by 3-hydroxyacyl-CoA dehydrogenase: HADH; enoyl-CoA hydratase / long-chain 3-hydroxyacyl-CoA dehydrogenase: HADHA.
Step 7: (S)-Hydroxyhexanoyl-CoA <=> trans-Hex-2-enoyl-CoA. (S)-Hydroxyhexanoyl-CoA <=> trans-Hex-2-enoyl-CoA + H2O (R04749, EC 4.2.1.17). Catalysed by enoyl-CoA hydratase: ECHS1; enoyl-CoA hydratase / long-chain 3-hydroxyacyl-CoA dehydrogenase: HADHA.
Step 8: trans-Hex-2-enoyl-CoA => Hexanoyl-CoA. trans-Hex-2-enoyl-CoA + NADPH + H+ <=> Hexanoyl-CoA + NADP+ (R06985, EC 1.3.1.38). Catalysed by mitochondrial enoyl-[acyl-carrier protein] reductase / trans-2-enoyl-CoA reductase: MECR.
Step 9: Hexanoyl-CoA + Acetyl-CoA => 3-Oxooctanoyl-CoA. Hexanoyl-CoA + Acetyl-CoA <=> CoA + 3-Oxooctanoyl-CoA (R04747, EC 2.3.1.16). Catalysed by acetyl-CoA acyltransferase 2: ACAA2; acetyl-CoA acyltransferase: HADHB.
Step 10: 3-Oxooctanoyl-CoA <=> (S)-3-Hydroxyoctanoyl-CoA. (S)-3-Hydroxyoctanoyl-CoA + NAD+ <=> 3-Oxooctanoyl-CoA + NADH + H+ (R04745, EC 1.1.1.211, 1.1.1.35). Catalysed by 3-hydroxyacyl-CoA dehydrogenase: HADH; enoyl-CoA hydratase / long-chain 3-hydroxyacyl-CoA dehydrogenase: HADHA.
Step 11: (S)-3-Hydroxyoctanoyl-CoA <=> trans-Oct-2-enoyl-CoA. (S)-3-Hydroxyoctanoyl-CoA <=> trans-Oct-2-enoyl-CoA + H2O (R04746, EC 4.2.1.17). Catalysed by enoyl-CoA hydratase: ECHS1; enoyl-CoA hydratase / long-chain 3-hydroxyacyl-CoA dehydrogenase: HADHA.
Step 12: trans-Oct-2-enoyl-CoA => Octanoyl-CoA. Octanoyl-CoA + NADP+ <=> trans-Oct-2-enoyl-CoA + NADPH + H+ (R03776, EC 1.3.1.38). Catalysed by mitochondrial enoyl-[acyl-carrier protein] reductase / trans-2-enoyl-CoA reductase: MECR.
Step 13: Octanoyl-CoA + Acetyl-CoA => 3-Oxodecanoyl-CoA. Octanoyl-CoA + Acetyl-CoA <=> CoA + 3-Oxodecanoyl-CoA (R03778, EC 2.3.1.16). Catalysed by acetyl-CoA acyltransferase 2: ACAA2; acetyl-CoA acyltransferase: HADHB.
Step 14: 3-Oxodecanoyl-CoA <=> (S)-Hydroxydecanoyl-CoA. (S)-Hydroxydecanoyl-CoA + NAD+ <=> 3-Oxodecanoyl-CoA + NADH + H+ (R04743, EC 1.1.1.211, 1.1.1.35). Catalysed by 3-hydroxyacyl-CoA dehydrogenase: HADH; enoyl-CoA hydratase / long-chain 3-hydroxyacyl-CoA dehydrogenase: HADHA.
Step 15: (S)-Hydroxydecanoyl-CoA <=> trans-Dec-2-enoyl-CoA. (S)-Hydroxydecanoyl-CoA <=> trans-Dec-2-enoyl-CoA + H2O (R04744, EC 4.2.1.17). Catalysed by enoyl-CoA hydratase: ECHS1; enoyl-CoA hydratase / long-chain 3-hydroxyacyl-CoA dehydrogenase: HADHA.
Step 16: trans-Dec-2-enoyl-CoA => Decanoyl-CoA. Decanoyl-CoA + NADP+ <=> trans-Dec-2-enoyl-CoA + NADPH + H+ (R04753, EC 1.3.1.38). Catalysed by mitochondrial enoyl-[acyl-carrier protein] reductase / trans-2-enoyl-CoA reductase: MECR.
Step 17: Decanoyl-CoA + Acetyl-CoA => 3-Oxododecanoyl-CoA. Decanoyl-CoA + Acetyl-CoA <=> CoA + 3-Oxododecanoyl-CoA (R04742, EC 2.3.1.16). Catalysed by acetyl-CoA acyltransferase 2: ACAA2; acetyl-CoA acyltransferase: HADHB.
Step 18: 3-Oxododecanoyl-CoA <=> (S)-3-Hydroxydodecanoyl-CoA. (S)-3-Hydroxydodecanoyl-CoA + NAD+ <=> 3-Oxododecanoyl-CoA + NADH + H+ (R04741, EC 1.1.1.211, 1.1.1.35). Catalysed by 3-hydroxyacyl-CoA dehydrogenase: HADH; enoyl-CoA hydratase / long-chain 3-hydroxyacyl-CoA dehydrogenase: HADHA.
Step 19: (S)-3-Hydroxydodecanoyl-CoA <=> 2-trans-Dodecenoyl-CoA. (S)-3-Hydroxydodecanoyl-CoA <=> 2-trans-Dodecenoyl-CoA + H2O (R04170, EC 4.2.1.17). Catalysed by enoyl-CoA hydratase: ECHS1; enoyl-CoA hydratase / long-chain 3-hydroxyacyl-CoA dehydrogenase: HADHA.
Step 20: 2-trans-Dodecenoyl-CoA => Lauroyl-CoA. Lauroyl-CoA + NADP+ <=> 2-trans-Dodecenoyl-CoA + NADPH + H+ (R03856, EC 1.3.1.38). Catalysed by mitochondrial enoyl-[acyl-carrier protein] reductase / trans-2-enoyl-CoA reductase: MECR.
Step 21: Lauroyl-CoA + Acetyl-CoA => 3-Oxotetradecanoyl-CoA. Lauroyl-CoA + Acetyl-CoA <=> CoA + 3-Oxotetradecanoyl-CoA (R03858, EC 2.3.1.16). Catalysed by acetyl-CoA acyltransferase 2: ACAA2; acetyl-CoA acyltransferase: HADHB.
Step 22: 3-Oxotetradecanoyl-CoA <=> (S)-3-Hydroxytetradecanoyl-CoA. (S)-3-Hydroxytetradecanoyl-CoA + NAD+ <=> 3-Oxotetradecanoyl-CoA + NADH (R04739, EC 1.1.1.211, 1.1.1.35). Catalysed by 3-hydroxyacyl-CoA dehydrogenase: HADH; enoyl-CoA hydratase / long-chain 3-hydroxyacyl-CoA dehydrogenase: HADHA.
Step 23: (S)-3-Hydroxytetradecanoyl-CoA <=> trans-Tetradec-2-enoyl-CoA. (S)-3-Hydroxytetradecanoyl-CoA <=> trans-Tetradec-2-enoyl-CoA + H2O (R04740, EC 4.2.1.17). Catalysed by enoyl-CoA hydratase: ECHS1; enoyl-CoA hydratase / long-chain 3-hydroxyacyl-CoA dehydrogenase: HADHA.
Step 24: trans-Tetradec-2-enoyl-CoA => Tetradecanoyl-CoA. Tetradecanoyl-CoA + NADP+ <=> trans-Tetradec-2-enoyl-CoA + NADPH + H+ (R03989, EC 1.3.1.38). Catalysed by mitochondrial enoyl-[acyl-carrier protein] reductase / trans-2-enoyl-CoA reductase: MECR.
Step 25: Tetradecanoyl-CoA + Acetyl-CoA => 3-Oxopalmitoyl-CoA. Tetradecanoyl-CoA + Acetyl-CoA <=> CoA + 3-Oxopalmitoyl-CoA (R03991, EC 2.3.1.16). Catalysed by acetyl-CoA acyltransferase 2: ACAA2; acetyl-CoA acyltransferase: HADHB.
Step 26: 3-Oxopalmitoyl-CoA <=> (S)-3-Hydroxyhexadecanoyl-CoA. (S)-3-Hydroxyhexadecanoyl-CoA + NAD+ <=> 3-Oxopalmitoyl-CoA + NADH + H+ (R04737, EC 1.1.1.211, 1.1.1.35). Catalysed by 3-hydroxyacyl-CoA dehydrogenase: HADH; enoyl-CoA hydratase / long-chain 3-hydroxyacyl-CoA dehydrogenase: HADHA.
Step 27: (S)-3-Hydroxyhexadecanoyl-CoA <=> trans-Hexadec-2-enoyl-CoA. (S)-3-Hydroxyhexadecanoyl-CoA <=> trans-Hexadec-2-enoyl-CoA + H2O (R04738, EC 4.2.1.17). Catalysed by enoyl-CoA hydratase: ECHS1; enoyl-CoA hydratase / long-chain 3-hydroxyacyl-CoA dehydrogenase: HADHA.
Step 28: trans-Hexadec-2-enoyl-CoA => Palmitoyl-CoA. Palmitoyl-CoA + NADP+ <=> trans-Hexadec-2-enoyl-CoA + NADPH + H+ (R01278, EC 1.3.1.38). Catalysed by mitochondrial enoyl-[acyl-carrier protein] reductase / trans-2-enoyl-CoA reductase: MECR.

Further reactions:
  Palmitoyl-CoA => Hexadecanoic acid. Palmitoyl-CoA + H2O <=> CoA + Hexadecanoic acid (R01274, EC 3.1.2.2, 3.1.2.22). Catalysed by acyl-coenzyme A thioesterase 1/2/4: 142014485, 142014487; palmitoyl-protein thioesterase: PPT1 (142001162), PPT2 (142025141); acyl-coenzyme A thioesterase 7: ACOT7 (142000888).
  Malonyl-CoA + Very-long-chain acyl-CoA => Very-long-chain 3-oxoacyl-CoA. Very-long-chain acyl-CoA + Malonyl-CoA <=> Very-long-chain 3-oxoacyl-CoA + CO2 + CoA (R10825, EC 2.3.1.199). Catalysed by elongation of very long chain fatty acids protein 6: ELOVL6 (142012721), ELOVL3 (142015675); elongation of very long chain fatty acids protein 2: ELOVL2 (142008662); elongation of very long chain fatty acids protein 5: ELOVL5 (142010541); elongation of very long chain fatty acids protein 1: ELOVL1 (142017431); elongation of very long chain fatty acids protein 4: 142007123, ELOVL4 (142010520); elongation of very long chain fatty acids protein 7: ELOVL7 (142013189).
  Very-long-chain 3-oxoacyl-CoA => Very-long-chain (3R)-3-hydroxyacyl-CoA. Very-long-chain (3R)-3-hydroxyacyl-CoA + NADP+ <=> Very-long-chain 3-oxoacyl-CoA + NADPH + H+ (R10826, EC 1.1.1.330). Catalysed by 17beta-estradiol 17-dehydrogenase / very-long-chain 3-oxoacyl-CoA reductase: HSD17B12 (142015444), 142024389.
  Very-long-chain (3R)-3-hydroxyacyl-CoA => Very-long-chain trans-2,3-dehydroacyl-CoA. Very-long-chain (3R)-3-hydroxyacyl-CoA <=> Very-long-chain trans-2,3-dehydroacyl-CoA + H2O (R10827, EC 4.2.1.134). Catalysed by very-long-chain (3R)-3-hydroxyacyl-CoA dehydratase: HACD1 (142008036), HACD4 (142013503), HACD2 (142016888), HACD3 (142019460).
  Very-long-chain trans-2,3-dehydroacyl-CoA => Long-chain acyl-CoA. Very-long-chain acyl-CoA + NADP+ <=> Very-long-chain trans-2,3-dehydroacyl-CoA + NADPH + H+ (R10828, EC 1.3.1.93). Catalysed by very-long-chain enoyl-CoA reductase: TECR (142002922), 142018030.
  Long-chain acyl-CoA => Long-chain fatty acid. Long-chain acyl-CoA + H2O <=> Long-chain fatty acid + CoA (R09450, EC 3.1.2.2). Catalysed by acyl-coenzyme A thioesterase 1/2/4: 142014485, 142014487; acyl-coenzyme A thioesterase THEM4: 142003657; acyl-coenzyme A thioesterase 7: ACOT7; acyl-coenzyme A thioesterase MBLAC2: MBLAC2 (142013654).

Modules complete in this genome:
  Fatty acid elongation in endoplasmic reticulum (M00415)
  Fatty acid elongation in mitochondria (M00085)
